A KEGG organism pathway
Organism: Amedibacterium intestinale JCM 30884 (Prokaryotes > Bacteria > other Bacillota > Amedibacterium)
Derived from the reference map by orthology, which does not show that the pathway is active here.

Reactions:
UDP-N-acetyl-alpha-D-glucosamine => UDP-N-acetyl-3-(1-carboxyvinyl)-D-glucosamine. Phosphoenolpyruvate + UDP-N-acetyl-alpha-D-glucosamine <=> UDP-N-acetyl-3-(1-carboxyvinyl)-D-glucosamine + Orthophosphate (R00660, EC 2.5.1.7). Catalysed by UDP-N-acetylglucosamine 1-carboxyvinyltransferase: murA2 (Aargi30884_19850).
UDP-N-acetyl-3-(1-carboxyvinyl)-D-glucosamine => UDP-N-acetylmuramate. UDP-N-acetylmuramate + NAD+ <=> UDP-N-acetyl-3-(1-carboxyvinyl)-D-glucosamine + NADH + H+ (R03191, EC 1.3.1.98). Catalysed by UDP-N-acetylmuramate dehydrogenase: murB1 (Aargi30884_09700).
UDP-N-acetylmuramate => UDP-N-acetylmuramoyl-L-alanine. ATP + UDP-N-acetylmuramate + L-Alanine <=> ADP + Orthophosphate + UDP-N-acetylmuramoyl-L-alanine (R03193, EC 6.3.2.8). Catalysed by UDP-N-acetylmuramate--alanine ligase: murC (Aargi30884_06510).
UDP-N-acetylmuramoyl-L-alanine => UDP-N-acetylmuramoyl-L-alanyl-D-glutamate. ATP + UDP-N-acetylmuramoyl-L-alanine + D-Glutamate <=> ADP + Orthophosphate + UDP-N-acetylmuramoyl-L-alanyl-D-glutamate (R02783, EC 6.3.2.9). Catalysed by UDP-N-acetylmuramoylalanine--D-glutamate ligase: murD (Aargi30884_01130).
UDP-N-acetylmuramoyl-L-alanyl-gamma-D-glutamyl-L-lysine + D-Alanyl-D-alanine => UDPMurNAc(oyl-L-Ala-D-gamma-Glu-L-Lys-D-Ala-D-Ala). ATP + UDP-N-acetylmuramoyl-L-alanyl-gamma-D-glutamyl-L-lysine + D-Alanyl-D-alanine <=> ADP + Orthophosphate + UDPMurNAc(oyl-L-Ala-D-gamma-Glu-L-Lys-D-Ala-D-Ala) (R04573, EC 6.3.2.10). Catalysed by UDP-N-acetylmuramoyl-tripeptide--D-alanyl-D-alanine ligase: murF (Aargi30884_01280), Aargi30884_25890.
UDPMurNAc(oyl-L-Ala-D-gamma-Glu-L-Lys-D-Ala-D-Ala) + di-trans,poly-cis-Undecaprenyl phosphate => MurAc(oyl-L-Ala-D-gamma-Glu-L-Lys-D-Ala-D-Ala)-diphospho-undecaprenol. UDPMurNAc(oyl-L-Ala-D-gamma-Glu-L-Lys-D-Ala-D-Ala) + di-trans,poly-cis-Undecaprenyl phosphate <=> UMP + MurAc(oyl-L-Ala-D-gamma-Glu-L-Lys-D-Ala-D-Ala)-diphospho-undecaprenol (R05629, EC 2.7.8.13). Catalysed by phospho-N-acetylmuramoyl-pentapeptide-transferase: mraY (Aargi30884_01120).
MurAc(oyl-L-Ala-D-gamma-Glu-L-Lys-D-Ala-D-Ala)-diphospho-undecaprenol => Undecaprenyl-diphospho-N-acetylmuramoyl-(N-acetylglucosamine)-L-alanyl-gamma-D-glutamyl-L-lysyl-D-alanyl-D-alanine. MurAc(oyl-L-Ala-D-gamma-Glu-L-Lys-D-Ala-D-Ala)-diphospho-undecaprenol + UDP-N-acetyl-alpha-D-glucosamine <=> Undecaprenyl-diphospho-N-acetylmuramoyl-(N-acetylglucosamine)-L-alanyl-gamma-D-glutamyl-L-lysyl-D-alanyl-D-alanine + UDP (R05662, EC 2.4.1.227). Catalysed by UDP-N-acetylglucosamine--N-acetylmuramyl-(pentapeptide) pyrophosphoryl-undecaprenol N-acetylglucosamine transferase: murG (Aargi30884_09710).
Undecaprenyl-diphospho-N-acetylmuramoyl-(N-acetylglucosamine)-L-alanyl-gamma-D-glutamyl-L-lysyl-D-alanyl-D-alanine => Undecaprenyl-diphospho-N-acetylmuramoyl-(N-acetylglucosamine)-L-alanyl-D-isoglutaminyl-L-lysyl-D-alanyl-D-alanine. ATP + Undecaprenyl-diphospho-N-acetylmuramoyl-(N-acetylglucosamine)-L-alanyl-gamma-D-glutamyl-L-lysyl-D-alanyl-D-alanine + Ammonia <=> ADP + Orthophosphate + Undecaprenyl-diphospho-N-acetylmuramoyl-(N-acetylglucosamine)-L-alanyl-D-isoglutaminyl-L-lysyl-D-alanyl-D-alanine (R05030, EC 6.3.5.13). Catalysed by lipid II isoglutaminyl synthase (glutamine-hydrolysing): Aargi30884_05130; lipid II isoglutaminyl synthase (glutamine-hydrolysing): Aargi30884_05140.
UDP-N-acetylmuramoyl-L-alanyl-D-glutamate => UDP-N-acetylmuramoyl-L-alanyl-gamma-D-glutamyl-meso-2,6-diaminopimelate. ATP + UDP-N-acetylmuramoyl-L-alanyl-D-glutamate + meso-2,6-Diaminoheptanedioate <=> ADP + Orthophosphate + UDP-N-acetylmuramoyl-L-alanyl-gamma-D-glutamyl-meso-2,6-diaminopimelate (R02788, EC 6.3.2.13). Catalysed by UDP-N-acetylmuramoyl-L-alanyl-D-glutamate--2,6-diaminopimelate ligase: murE_1 (Aargi30884_01110), murE_2 (Aargi30884_04620).
UDP-N-acetylmuramoyl-L-alanyl-gamma-D-glutamyl-meso-2,6-diaminopimelate + D-Alanyl-D-alanine => UDP-N-acetylmuramoyl-L-alanyl-D-glutamyl-6-carboxy-L-lysyl-D-alanyl-D-alanine. ATP + UDP-N-acetylmuramoyl-L-alanyl-gamma-D-glutamyl-meso-2,6-diaminopimelate + D-Alanyl-D-alanine <=> ADP + Orthophosphate + UDP-N-acetylmuramoyl-L-alanyl-D-glutamyl-6-carboxy-L-lysyl-D-alanyl-D-alanine (R04617, EC 6.3.2.10). Catalysed by UDP-N-acetylmuramoyl-tripeptide--D-alanyl-D-alanine ligase: murF, Aargi30884_25890.
UDP-N-acetylmuramoyl-L-alanyl-D-glutamyl-6-carboxy-L-lysyl-D-alanyl-D-alanine + di-trans,poly-cis-Undecaprenyl phosphate => Undecaprenyl-diphospho-N-acetylmuramoyl-L-alanyl-D-glutamyl-meso-2,6-diaminopimeloyl-D-alanyl-D-alanine. UDP-N-acetylmuramoyl-L-alanyl-D-glutamyl-6-carboxy-L-lysyl-D-alanyl-D-alanine + di-trans,poly-cis-Undecaprenyl phosphate <=> UMP + Undecaprenyl-diphospho-N-acetylmuramoyl-L-alanyl-D-glutamyl-meso-2,6-diaminopimeloyl-D-alanyl-D-alanine (R05630, EC 2.7.8.13). Catalysed by phospho-N-acetylmuramoyl-pentapeptide-transferase: mraY.
Undecaprenyl-diphospho-N-acetylmuramoyl-L-alanyl-D-glutamyl-meso-2,6-diaminopimeloyl-D-alanyl-D-alanine => Undecaprenyl-diphospho-N-acetylmuramoyl-(N-acetylglucosamine)-L-alanyl-D-glutamyl-meso-2,6-diaminopimeloyl-D-alanyl-D-alanine. Undecaprenyl-diphospho-N-acetylmuramoyl-L-alanyl-D-glutamyl-meso-2,6-diaminopimeloyl-D-alanyl-D-alanine + UDP-N-acetyl-alpha-D-glucosamine <=> Undecaprenyl-diphospho-N-acetylmuramoyl-(N-acetylglucosamine)-L-alanyl-D-glutamyl-meso-2,6-diaminopimeloyl-D-alanyl-D-alanine + UDP (R05032, EC 2.4.1.227). Catalysed by UDP-N-acetylglucosamine--N-acetylmuramyl-(pentapeptide) pyrophosphoryl-undecaprenol N-acetylglucosamine transferase: murG.
UDP-N-acetyl-3-(1-carboxyvinyl)-D-glucosamine => UDP-N-acetylmuramate. UDP-N-acetylmuramate + NADP+ <=> UDP-N-acetyl-3-(1-carboxyvinyl)-D-glucosamine + NADPH + H+ (R03192, EC 1.3.1.98). Catalysed by UDP-N-acetylmuramate dehydrogenase: murB1.
D-Alanine <=> D-Alanyl-D-alanine. ATP + 2 D-Alanine <=> ADP + Orthophosphate + D-Alanyl-D-alanine (R01150, EC 6.3.2.4). Catalysed by D-alanine-D-alanine ligase: ddl (Aargi30884_25900).
di-trans,poly-cis-Undecaprenol => di-trans,poly-cis-Undecaprenyl phosphate. ATP + di-trans,poly-cis-Undecaprenol <=> ADP + di-trans,poly-cis-Undecaprenyl phosphate (R05626, EC 2.7.1.66). Catalysed by undecaprenol kinase: Aargi30884_04770.
trans,trans-Farnesyl diphosphate => di-trans,poly-cis-Undecaprenyl diphosphate. trans,trans-Farnesyl diphosphate + 8 Isopentenyl diphosphate <=> di-trans,poly-cis-Undecaprenyl diphosphate + 8 Diphosphate (R06447, EC 2.5.1.31). Catalysed by undecaprenyl diphosphate synthase: uppS (Aargi30884_06900), Aargi30884_23610.
di-trans,poly-cis-Undecaprenyl diphosphate => di-trans,poly-cis-Undecaprenyl phosphate. di-trans,poly-cis-Undecaprenyl diphosphate + H2O <=> di-trans,poly-cis-Undecaprenyl phosphate + Orthophosphate (R05627, EC 3.6.1.27). Catalysed by undecaprenyl-diphosphatase: uppP1 (Aargi30884_01140).

Other genes on the map:
Aargi30884_07780: hypothetical protein [K05366; EC 2.4.99.28, 3.4.16.4]
pbpG (Aargi30884_23810): penicillin-binding protein 2D [K21464; EC 2.4.99.28, 3.4.16.4]
pbpB (Aargi30884_11010): penicillin-binding protein 2B [K08724]
spoVD (Aargi30884_01100): stage V sporulation protein D [K08384]
yqgF (Aargi30884_04900): hypothetical protein [K21465]
dacB (Aargi30884_04520): D-alanyl-D-alanine carboxypeptidase DacB [K07258; EC 3.4.16.4]
dacF (Aargi30884_08000): D-alanyl-D-alanine carboxypeptidase [K07258; EC 3.4.16.4]
Aargi30884_09170: hypothetical protein [K07260; EC 3.4.17.14]
Aargi30884_12800: hypothetical protein [K07260; EC 3.4.17.14]
Aargi30884_16660: hypothetical protein [K07260; EC 3.4.17.14]
Aargi30884_03230: hypothetical protein [K04478; EC 2.4.99.28]

The pathway described above: Peptidoglycan biosynthesis - Amedibacterium intestinale JCM 30884
KEGG pathway aarg00550
Class: Metabolism > Glycan biosynthesis and metabolism

Peptidoglycan is a macromolecule made of long aminosugar strands cross-linked by short peptides. It forms the cell wall in bacteria surrounding the cytoplasmic membrane. The glycan strands are typically comprised of repeating N-acetylglucosamine (GlcNAc) and N-acetylmuramic acid (MurNAc) disaccharides. Each MurNAc is linked to a peptide of three to five amino acid residues. Disaccharide subunits are first assembled on the cytoplasmic side of the bacterial membrane on a polyisoprenoid anchor (lipid I and II). Polymerization of disaccharide subunits by transglycosylases and cross-linking of glycan strands by transpeptidases occur on the other side of the membrane. Bacterial cell wall biosynthesis inhibitors form a major class of antibiotics.
